Organism: Winogradskyella arenosi. Proteins placed by automatic annotation (unreviewed entries).

Sub-pathway: L-glutamate from L-proline
Step 2 of 2: L-glutamate gamma-semialdehyde dehydrogenase (EC 1.2.1.88). Genes: DFQ08_105106 (A0A368ZCJ6)
  L-glutamate 5-semialdehyde + NAD(+) + H2O = L-glutamate + NADH + 2 H(+) [RHEA:30235]

Pathway: L-proline degradation into L-glutamate (amino-acid degradation) in Winogradskyella arenosi.
